Glycerol degradation via glycerol kinase pathway in Henningerozyma blattae CBS 6284

Class: Polyol metabolism. Proteins placed by automatic annotation (unreviewed entries).

Other members. Genes: TBLA0E01350 (TBLA_0E01350, I2H492)
